# Exopolysaccharide biosynthesis - Catenibacterium mitsuokai
KEGG pathway cmit00543
Organism: Catenibacterium mitsuokai (Prokaryotes > Bacteria > other Bacillota > Catenibacterium)
Genes are placed on KEGG's reference pathway by orthology. The organism may not use every step.
Class: Metabolism > Glycan biosynthesis and metabolism

[Genes]
  cysE (NQ499_10535): serine O-acetyltransferase [K00640; EC 2.3.1.30]
